A KEGG organism pathway
Organism: Charadrius vociferus (killdeer) (Eukaryotes > Animals > Birds > other Neoaves)
Derived from the reference map by orthology, which does not show that the pathway is active here.

## Reaction sequence 1 (genes listed for only part of it)
Step 1: [Protein]-L-serine + UDP-N-acetyl-D-galactosamine => Tn antigen. UDP-N-acetyl-D-galactosamine + [Protein]-L-serine <=> UDP + Tn antigen (R05907, EC 2.4.1.41). Catalysed by polypeptide N-acetylgalactosaminyltransferase: GALNT14 (104283737), GALNT7 (104283806), GALNTL6 (104283807), GALNT6 (104284136), GALNT4 (104284293), GALNT16 (104285095), GALNT1 (104286806), GALNT13 (104286827), GALNT5 (104286831), GALNT12 (104287245), GALNT11 (104288034), GALNT9 (104289223), GALNT17 (104289838), GALNT15 (104289895), GALNT2 (104291840), GALNT10 (104293164), GALNT18 (104293169), GALNT8 (104294635), GALNT3 (104294911).
Step 2: Tn antigen => Thomsen-Friedenreich antigen. UDP-D-galactose + Tn antigen <=> UDP + Thomsen-Friedenreich antigen (R05908, EC 2.4.1.122). Catalysed by glycoprotein-N-acetylgalactosamine 3-beta-galactosyltransferase: C1GALT1 (104295572); C1GALT1-specific chaperone 1: C1GALT1C1 (104290205).
Step 3: Thomsen-Friedenreich antigen => (Gal)1 (GalNAc)1 (GlcNAc)1 (Ser/Thr)1. UDP-N-acetyl-D-glucosamine + Thomsen-Friedenreich antigen <=> UDP + G00025 (R05912, EC 2.4.1.102). Catalysed by beta-1,3-galactosyl-O-glycosyl-glycoprotein beta-1,6-N-acetylglucosaminyltransferase: GCNT1 (104284381); N-acetylglucosaminyltransferase 3, mucin type: GCNT3 (104287125); beta-1,6-N-acetylglucosaminyltransferase 4: GCNT4 (104285758).
Step 4: From the product of step 1: Tn antigen => (GalNAc)1 (GlcNAc)1 (Ser/Thr)1. Reaction R05909. No gene is listed for this step.
Step 5: (GalNAc)1 (GlcNAc)1 (Ser/Thr)1 => (GalNAc)1 (GlcNAc)2 (Ser/Thr)1. UDP-N-acetyl-D-glucosamine + G00028 <=> UDP + G00029 (R05915, EC 2.4.1.148). Catalysed by N-acetylglucosaminyltransferase 3, mucin type: GCNT3.
Step 6: From the product of step 1: Tn antigen => (GalNAc)1 (GlcNAc)1 (Ser/Thr)1. UDP-N-acetyl-D-glucosamine + Tn antigen <=> UDP + G00031 (R05910, EC 2.4.1.102). Catalysed by beta-1,3-galactosyl-O-glycosyl-glycoprotein beta-1,6-N-acetylglucosaminyltransferase: GCNT1.

## Further reactions
  Tn antigen => Sialyl-Tn antigen. CMP-N-acetylneuraminate + Tn antigen <=> CMP + Sialyl-Tn antigen (R05911, EC 2.4.3.3). Catalysed by alpha-N-acetylgalactosaminide alpha-2,6-sialyltransferase (sialyltransferase 7A): ST6GALNAC1 (104284117).
  Thomsen-Friedenreich antigen => Sialyl T antigen. CMP-N-acetylneuraminate + Thomsen-Friedenreich antigen <=> CMP + Sialyl T antigen (R05913, EC 2.4.3.4). Catalysed by beta-galactoside alpha-2,3-sialyltransferase (sialyltransferase 4A): ST3GAL1 (104292701); beta-galactoside alpha-2,3-sialyltransferase (sialyltransferase 4B): ST3GAL2 (104284790).
  Sialyl T antigen => (Gal)1 (GalNAc)1 (Neu5Ac)2 (Ser/Thr)1. CMP-N-acetylneuraminate + Sialyl T antigen <=> CMP + G00027 (R05914, EC 2.4.3.3, 2.4.3.7). Catalysed by N-acetylgalactosaminide alpha-2,6-sialyltransferase (sialyltransferase 7C): ST6GALNAC3 (104286295); alpha-N-acetylgalactosaminide alpha-2,6-sialyltransferase (sialyltransferase 7A): ST6GALNAC1; alpha-N-acetylgalactosaminide alpha-2,6-sialyltransferase (sialyltransferase 7B): ST6GALNAC2 (104284126).
  Thomsen-Friedenreich antigen => (Gal)1 (GalNAc)1 (Neu5Ac)1 (Ser/Thr)1. CMP-N-acetylneuraminate + Thomsen-Friedenreich antigen <=> CMP + G10794 (R12704, EC 2.4.3.3). Catalysed by alpha-N-acetylgalactosaminide alpha-2,6-sialyltransferase (sialyltransferase 7A): ST6GALNAC1; alpha-N-acetylgalactosaminide alpha-2,6-sialyltransferase (sialyltransferase 7B): ST6GALNAC2.
  Thomsen-Friedenreich antigen => (Gal)1 (GalNAc)1 (GlcNAc)1 (Ser/Thr)1. UDP-N-acetyl-D-glucosamine + Thomsen-Friedenreich antigen <=> UDP + G13153 (R12705). Catalysed by beta-1,3-N-acetylglucosaminyltransferase 3: 104287995.
  (GalNAc)1 (GlcNAc)1 (Ser/Thr)1 => (Gal)1 (GalNAc)1 (GlcNAc)1 (Ser/Thr)1. UDP-D-galactose + G00031 <=> UDP + G00032 (R07628, EC 2.4.1.-). Catalysed by beta-1,4-galactosyltransferase 5: B4GALT5 (104293928).

## Compounds on the reference map, across all species
[Protein]-L-serine; Tn antigen; Thomsen-Friedenreich antigen; (Gal)1 (GalNAc)1 (GlcNAc)1 (Ser/Thr)1; Sialyl T antigen; (Gal)1 (GalNAc)1 (Neu5Ac)2 (Ser/Thr)1; (GalNAc)1 (GlcNAc)1 (Ser/Thr)1; (GalNAc)1 (GlcNAc)2 (Ser/Thr)1; (GalNAc)2 (Ser/Thr)1; (GalNAc)1 (GlcNAc)1 (Ser/Thr)1; (Gal)1 (GalNAc)1 (GlcNAc)1 (Ser/Thr)1; (GalNAc)2 (Ser/Thr)1; (Gal)1 (GalNAc)1 (Ser/Thr)1; Sialyl-Tn antigen; UDP-N-acetyl-D-galactosamine; (Gal)1 (GalNAc)1 (Neu5Ac)1 (Ser/Thr)1; (Gal)1 (GalNAc)1 (GlcNAc)1 (Ser/Thr)1

Name of this pathway: Mucin type O-glycan biosynthesis - Charadrius vociferus (killdeer)
KEGG pathway cvf00512
Class: Metabolism > Glycan biosynthesis and metabolism

O-glycans are a class of glycans that modify serine or threonine residues of proteins. Biosynthesis of O-glycans starts from the transfer of N-acetylgalactosamine (GalNAc) to serine or threonine. The first GalNAc may be extended with sugars including galactose, N-acetylglucosamine, fucose, or sialic acid, but not mannose, glucose, or xylose. Depending on the sugars added, there are four common O-glycan core structures, cores 1 through 4, and an additional four, cores 5 though 8. Mucins are highly O-glycosylated glycoproteins ubiquitous in mucous secretions on cell surfaces and in body fluids. Mucin O-glycans can be branched, and many sugars or groups of sugars are antigenic. Important modifications of mucin O-glycans include O-acetylation of sialic acid and O-sulfation of galactose and N-acetylglucosamine.

## Related pathways
  Glycosaminoglycan biosynthesis - keratan sulfate
